Organism: Solanum lycopersicum
Source: MapMan bin assignment (MapMan store resource 539)

Genes assigned to this bin (1):
- LOC778267 (red chlorophyll catabolite reductase, chloroplastic)

MapMan bin: Coenzyme metabolism > chlorophyll metabolism > chlorophyll catabolism > PAO-phyllobilin pathway > red chlorophyll catabolite reductase (RCCR)
Identifier: 7.13.2.5.4
Parent bin: Coenzyme metabolism > chlorophyll metabolism > chlorophyll catabolism > PAO-phyllobilin pathway
